EMBL GEMs Thermobifida cellulosilytica TB100: Glycolysis
Organism: Thermobifida cellulosilytica TB100
3 reactions and 2 genes.
The model file names no subsystems; reactions are grouped by the subsystem or pathway that their identifiers have in BiGG, VMH, KEGG or MetaCyc, so a group may be only a fragment of its pathway.

- ATP + 2 H+ + 2-Dehydro-D-gluconate -> ADP + 6-Phospho-2-dehydro-D-gluconate in the cytosol. Dehydrogluconokinase (EC 2.7.1.13), encoded by WP_068754534.1.
- Nicotinamide adenine dinucleotide phosphate - reduced + 6-Phospho-2-dehydro-D-gluconate <-> 6-Phospho-D-gluconate + 2 H+ + Nicotinamide adenine dinucleotide phosphate in the cytosol. Phosphogluconate 2 dehydrogenase (EC 1.1.1.43), encoded by WP_083948361.1.
- Flavin adenine dinucleotide oxidized [cytosol] + D-Gluconate [periplasm] <-> Flavin adenine dinucleotide reduced [cytosol] + 2-Dehydro-D-gluconate [periplasm]. GADktpp (EC 1.1.99.3), no gene assigned.